Tricarboxylic acid cycle in Runella slithyformis DSM 19594

Class: Carbohydrate metabolism. Proteins placed by automatic annotation (unreviewed entries).

Sub-pathway: (S)-malate from fumarate
Step 1 of 1: fumarate hydratase (EC 4.2.1.2). Genes: fumC (Runsl_2905, A0A7U4E693)
  (S)-malate = fumarate + H2O [RHEA:12460]

Sub-pathway: oxaloacetate from (S)-malate (quinone route)
Step 1 of 1: malate dehydrogenase (quinone) (EC 1.1.5.4). Genes: Runsl_4380 (A0A7U4E7T2)
  (S)-malate + a quinone = a quinol + oxaloacetate [RHEA:46012]

Sub-pathway: isocitrate from oxaloacetate
Step 1 of 2: citrate synthase (unknown stereospecificity) (EC 2.3.3.16); citrate (Si)-synthase (EC 2.3.3.1). Genes: Runsl_5576 (A0A7U4E8M5)
  oxaloacetate + acetyl-CoA + H2O = citrate + CoA + H(+) [RHEA:16845]
Step 2 of 2: aconitate hydratase (EC 4.2.1.3). Genes: Runsl_4946 (A0A7U3ZQ33)
  citrate = D-threo-isocitrate [RHEA:10336]

Sub-pathway: succinate from succinyl-CoA (ligase route)
Step 1 of 1: succinate--CoA ligase (ADP-forming) (EC 6.2.1.5); succinate--CoA ligase (GDP-forming) (EC 6.2.1.4). Genes: sucD (Runsl_3514, A0A7U3ZMD0), sucC (Runsl_4147, A0A7U3ZNL7)
  succinate + ATP + CoA = succinyl-CoA + ADP + phosphate [RHEA:17661]
  GTP + succinate + CoA = succinyl-CoA + GDP + phosphate [RHEA:22120]
